Organism: Asticcacaulis biprosthecium C19. Proteins placed by automatic annotation (unreviewed entries).

Sub-pathway: 3-deoxy-D-manno-octulosonate from D-ribulose 5-phosphate
Step 2 of 3: 3-deoxy-8-phosphooctulonate synthase (EC 2.5.1.55). Genes: kdsA (ABI_09150, F4QGM6)
  D-arabinose 5-phosphate + phosphoenolpyruvate + H2O = 3-deoxy-alpha-D-manno-2-octulosonate-8-phosphate + phosphate [RHEA:14053]

Pathway: 3-deoxy-D-manno-octulosonate biosynthesis (carbohydrate biosynthesis) in Asticcacaulis biprosthecium C19.
